A KEGG organism pathway
Organism: Iamia majanohamensis (Prokaryotes > Bacteria > Actinomycetota > Iamia)
Genes are placed on KEGG's reference pathway by orthology. The organism may not use every step.

[Reaction sequence 1]
Step 1: D-Fructose 6-phosphate <=> D-Mannose 6-phosphate. D-Mannose 6-phosphate <=> D-Fructose 6-phosphate (R00772, EC 5.3.1.8). Catalysed by mannose-6-phosphate isomerase: manA (PO878_10285); glucose/mannose-6-phosphate isomerase: PO878_07235.
Step 2: D-Mannose 6-phosphate <=> D-Mannose 1-phosphate (R01818, EC 5.4.2.8). Catalysed by phosphomannomutase: PO878_07225, PO878_14290; mannose-1-phosphate guanylyltransferase / phosphomannomutase: PO878_11070.
Step 3: D-Mannose 1-phosphate <=> GDP-mannose. GTP + D-Mannose 1-phosphate <=> Diphosphate + GDP-mannose (R00885, EC 2.7.7.13). Catalysed by mannose-1-phosphate guanylyltransferase: PO878_07715; mannose-1-phosphate guanylyltransferase / phosphomannomutase: PO878_11070.

[Reaction sequence 2]
Step 1: alpha-D-Galactose => alpha-D-Galactose 1-phosphate. ATP + alpha-D-Galactose <=> ADP + alpha-D-Galactose 1-phosphate (R01092, EC 2.7.1.6). Catalysed by galactokinase: galK (PO878_16220).
Step 2: alpha-D-Galactose 1-phosphate <=> UDP-alpha-D-galactose. UDP-glucose + alpha-D-Galactose 1-phosphate <=> D-Glucose 1-phosphate + UDP-alpha-D-galactose (R00955, EC 2.7.7.12). Catalysed by UDPglucose--hexose-1-phosphate uridylyltransferase: PO878_16225.

[Reaction sequence 3 (genes listed for only part of it)]
Step 1: D-Fructose 6-phosphate => D-Glucosamine 6-phosphate. Reaction R00768. No gene is listed for this step.
Step 2: D-Glucosamine 6-phosphate <=> alpha-D-Glucosamine 1-phosphate. alpha-D-Glucosamine 1-phosphate <=> D-Glucosamine 6-phosphate (R02060, EC 5.4.2.10). Catalysed by phosphoglucosamine mutase: glmM (PO878_19230).
Step 3: alpha-D-Glucosamine 1-phosphate => N-Acetyl-alpha-D-glucosamine 1-phosphate. Acetyl-CoA + alpha-D-Glucosamine 1-phosphate <=> CoA + N-Acetyl-alpha-D-glucosamine 1-phosphate (R05332, EC 2.3.1.157). Catalysed by bifunctional UDP-N-acetylglucosamine pyrophosphorylase / glucosamine-1-phosphate N-acetyltransferase: PO878_06700.
Step 4: N-Acetyl-alpha-D-glucosamine 1-phosphate => UDP-N-acetyl-alpha-D-glucosamine. UTP + N-Acetyl-alpha-D-glucosamine 1-phosphate <=> Diphosphate + UDP-N-acetyl-alpha-D-glucosamine (R00416, EC 2.7.7.23). Catalysed by bifunctional UDP-N-acetylglucosamine pyrophosphorylase / glucosamine-1-phosphate N-acetyltransferase: PO878_06700.
Step 5: UDP-N-acetyl-alpha-D-glucosamine => UDP-N-acetyl-3-(1-carboxyvinyl)-D-glucosamine. Phosphoenolpyruvate + UDP-N-acetyl-alpha-D-glucosamine <=> UDP-N-acetyl-3-(1-carboxyvinyl)-D-glucosamine + Orthophosphate (R00660, EC 2.5.1.7). Catalysed by UDP-N-acetylglucosamine 1-carboxyvinyltransferase: murA (PO878_18105).
Step 6: UDP-N-acetyl-3-(1-carboxyvinyl)-D-glucosamine => UDP-N-acetylmuramate. Reaction R03191 or R03192. No gene is listed for this step.

[Reaction sequence 4 (genes listed for only part of it)]
Step 1: alpha-D-Glucose => alpha-D-Glucose 6-phosphate. ATP + alpha-D-Glucose <=> ADP + alpha-D-Glucose 6-phosphate (R01786, EC 2.7.1.2). Catalysed by glucokinase: PO878_12095, PO878_12225.
Step 2: alpha-D-Glucose 6-phosphate <=> D-Glucose 1-phosphate. Reaction R00959. No gene is listed for this step.
Step 3: D-Glucose 1-phosphate <=> UDP-glucose. UTP + D-Glucose 1-phosphate <=> Diphosphate + UDP-glucose (R00289, EC 2.7.7.9). Catalysed by UTP--glucose-1-phosphate uridylyltransferase: galU (PO878_15705).

[Further reactions]
  UDP-glucose => UDP-glucuronate. UDP-glucose + H2O + 2 NAD+ <=> UDP-glucuronate + 2 NADH + 2 H+ (R00286, EC 1.1.1.22). Catalysed by UDPglucose 6-dehydrogenase: PO878_07665.
  UDP-glucose <=> UDP-alpha-D-galactose (R00291, EC 5.1.3.2). Catalysed by UDP-glucose 4-epimerase: PO878_06810, galE (PO878_11510).
  N-Acetyl-D-glucosamine 6-phosphate => D-Glucosamine 6-phosphate. N-Acetyl-D-glucosamine 6-phosphate + H2O <=> D-Glucosamine 6-phosphate + Acetate (R02059, EC 3.5.1.25). Catalysed by N-acetylglucosamine-6-phosphate deacetylase: PO878_10695.
  Chitobiose => N-Acetyl-D-glucosamine. Chitobiose + H2O <=> 2 N-Acetyl-D-glucosamine (R00022, EC 3.2.1.52). Catalysed by beta-N-acetylhexosaminidase: PO878_09695.
  alpha-D-Glucose 6-phosphate <=> beta-D-Fructose 6-phosphate (R02740, EC 5.3.1.9). Catalysed by glucose-6-phosphate isomerase: PO878_19825; glucose/mannose-6-phosphate isomerase: PO878_07235.
  alpha-D-Glucose 6-phosphate <=> D-Fructose 6-phosphate (R13199, EC 5.3.1.9). Catalysed by glucose-6-phosphate isomerase: PO878_19825; glucose/mannose-6-phosphate isomerase: PO878_07235.
  D-Glucose 1-phosphate => dTDP-glucose. dTTP + D-Glucose 1-phosphate <=> Diphosphate + dTDP-glucose (R02328, EC 2.7.7.24). Catalysed by glucose-1-phosphate thymidylyltransferase: PO878_15135.

Name of this pathway: Amino sugar and nucleotide sugar metabolism - Iamia majanohamensis
KEGG pathway ima00520
Class: Metabolism > Glycan biosynthesis and metabolism

[Modules complete in this genome]
  UDP-Gal biosynthesis, Gal => UDP-Gal (M00554)
  GDP-Man biosynthesis, Fru-6P => GDP-Man (M01000)
